Glycerol fermentation in Plectosphaerella cucumerina

Class: Polyol metabolism. Proteins placed by automatic annotation (unreviewed entries).

Sub-pathway: glycerone phosphate from glycerol (oxidative route)
Step 2 of 2: glycerone kinase (EC 2.7.1.29); triokinase (EC 2.7.1.28). Genes: B0T11DRAFT_66663 (A0A8K0TJK3), B0T11DRAFT_237430 (A0A8K0TL10), B0T11DRAFT_254562 (A0A8K0TRF6), B0T11DRAFT_308949 (A0A8K0TS51), B0T11DRAFT_217380 (A0A8K0X9A9)
  dihydroxyacetone + ATP = dihydroxyacetone phosphate + ADP + H(+) [RHEA:15773]
  D-glyceraldehyde + ATP = D-glyceraldehyde 3-phosphate + ADP + H(+) [RHEA:13941]
